KBase model GCF_000698785.1: Cell Envelope Biosynthesis
Organism: Nitrososphaera viennensis EN76
3 reactions.
The model file names no subsystems; reactions are grouped by the subsystem or pathway that their identifiers have in BiGG, VMH, KEGG or MetaCyc, so a group may be only a fragment of its pathway.

- H2O + Octadecenoyl-CoA → CoA + 2 H+ + octadecenoate in the cytosol. fatty-acid-CoA thioesterase (octadecenoate), no gene assigned.
- ACP + tetradecenoate → H2O + Tetradecenoyl-ACP in the cytosol. fatty-acyl-ACP hydrolase (EC 3.1.2.14), no gene assigned.
- H2O + Hexadecenoyl-CoA → CoA + 2 H+ + hexadecenoate in the cytosol. fatty-acid-CoA thioesterase (hexadecenoate), no gene assigned.